Organism: Mycoplasmopsis columboralis. Proteins placed by automatic annotation (unreviewed entries).

Sub-pathway: glycine from L-serine
Step 1 of 1: glycine hydroxymethyltransferase (EC 2.1.2.1). Genes: MCYN0465 (NCTC10179_00241, A0A449B649)
  (6R)-5,10-methylene-5,6,7,8-tetrahydrofolate + glycine + H2O = (6S)-5,6,7,8-tetrahydrofolate + L-serine [RHEA:15481]

Pathway: glycine biosynthesis (amino-acid biosynthesis) in Mycoplasmopsis columboralis.
